Protein biosynthesis > ribosome biogenesis > small ribosomal subunit (SSU) > SSU processome > pre-40S ribosomal subunit nuclear assembly > MPP10 module > assembly factor (Mpp10)
Glycine max, MapMan bin assignment (PLAZA 5.0)

Identifier: 17.1.3.2.1.1.3
Parent bin: Protein biosynthesis > ribosome biogenesis > small ribosomal subunit (SSU) > SSU processome > pre-40S ribosomal subunit nuclear assembly > MPP10 module

Genes assigned to this bin (2):
- LOC100781093 (U3 small nucleolar ribonucleoprotein protein MPP10)
- LOC100817724 (U3 small nucleolar ribonucleoprotein protein MPP10)
